A KEGG organism pathway
Organism: Acidothermus cellulolyticus (Prokaryotes > Bacteria > Actinomycetota > Acidothermus)
Derived from the reference map by orthology, which does not show that the pathway is active here.

Reaction sequence 1:
1. Chorismate => 3-[(1-Carboxyvinyl)oxy]benzoate. Chorismate <=> 3-[(1-Carboxyvinyl)oxy]benzoate + H2O (R10666, EC 4.2.1.151). Catalysed by chorismate dehydratase: Acel_0261.
2. 3-[(1-Carboxyvinyl)oxy]benzoate => 6-Amino-6-deoxyfutalosine. S-Adenosyl-L-methionine + 3-[(1-Carboxyvinyl)oxy]benzoate + H2O <=> 6-Amino-6-deoxyfutalosine + L-Methionine + HCO3- (R10667, EC 2.5.1.120). Catalysed by aminodeoxyfutalosine synthase: Acel_0259.
3. 6-Amino-6-deoxyfutalosine => Futalosine. 6-Amino-6-deoxyfutalosine + H2O <=> Futalosine + Ammonia (R10695, EC 3.5.4.40). Catalysed by aminodeoxyfutalosine deaminase: Acel_0264.
4. Futalosine => Dehypoxanthine futalosine. Futalosine + H2O <=> Dehypoxanthine futalosine + Hypoxanthine (R08587, EC 3.2.2.26). Catalysed by futalosine hydrolase: Acel_0106.
5. Dehypoxanthine futalosine => Cyclic dehypoxanthine futalosine. Dehypoxanthine futalosine + S-Adenosyl-L-methionine <=> Cyclic dehypoxanthine futalosine + 5'-Deoxyadenosine + L-Methionine (R08588, EC 1.21.98.1). Catalysed by cyclic dehypoxanthinyl futalosine synthase: Acel_0263.
6. Cyclic dehypoxanthine futalosine => 1,4-Dihydroxy-6-naphthoate. Cyclic dehypoxanthine futalosine <=> 1,4-Dihydroxy-6-naphthoate + Glycerone (R08589, EC 4.1.99.29). Catalysed by 5,8-dihydroxy-2-naphthoate synthase: Acel_0105.

Further reactions:
* 4-Hydroxybenzoate + all-trans-Polyprenyl diphosphate => 4-Hydroxy-3-polyprenylbenzoate. all-trans-Polyprenyl diphosphate + 4-Hydroxybenzoate <=> 4-Hydroxy-3-polyprenylbenzoate + Diphosphate (R05000, EC 2.5.1.39). Catalysed by 4-hydroxybenzoate polyprenyltransferase: Acel_0256.
* 2-Methoxy-6-all-trans-polyprenyl-1,4-benzoquinol => 5-Methoxy-2-methyl-3-(all-trans-polyprenyl)benzene-1,4-diol. S-Adenosyl-L-methionine + 2-Methoxy-6-all-trans-polyprenyl-1,4-benzoquinol <=> S-Adenosyl-L-homocysteine + 5-Methoxy-2-methyl-3-(all-trans-polyprenyl)benzene-1,4-diol (R09737, EC 2.1.1.201). Catalysed by demethylmenaquinone methyltransferase / 2-methoxy-6-polyprenyl-1,4-benzoquinol methylase: Acel_0265.
* 1,4-Dihydroxy-2-naphthoate + all-trans-Polyprenyl diphosphate => Demethylmenaquinol. all-trans-Polyprenyl diphosphate + 1,4-Dihydroxy-2-naphthoate <=> Demethylmenaquinol + Diphosphate + CO2 (R10757, EC 2.5.1.74). Catalysed by 1,4-dihydroxy-2-naphthoate polyprenyltransferase: Acel_0150.
* Demethylmenaquinol => Menaquinol. Demethylmenaquinol + S-Adenosyl-L-methionine <=> Menaquinol + S-Adenosyl-L-homocysteine (R09736, EC 2.1.1.163). Catalysed by demethylmenaquinone methyltransferase / 2-methoxy-6-polyprenyl-1,4-benzoquinol methylase: Acel_0265.
* 4-Hydroxy-3-polyprenylbenzoate => 2-Polyprenylphenol. 2-Polyprenylphenol + CO2 <=> 4-Hydroxy-3-polyprenylbenzoate (R04985, EC 4.1.1.98). Catalysed by 4-hydroxy-3-polyprenylbenzoate decarboxylase: Acel_0255; flavin prenyltransferase: Acel_0257.
* 2-Polyprenyl-6-methoxy-1,4-benzoquinone + S-Adenosyl-L-methionine <=> 2-Polyprenyl-3-methyl-6-methoxy-1,4-benzoquinone + S-Adenosyl-L-homocysteine (R08774). Catalysed by demethylmenaquinone methyltransferase / 2-methoxy-6-polyprenyl-1,4-benzoquinol methylase: Acel_0265.

This pathway is Ubiquinone and other terpenoid-quinone biosynthesis - Acidothermus cellulolyticus.
KEGG pathway ace00130
Class: Metabolism > Metabolism of cofactors and vitamins

Modules complete in this genome:
* Menaquinone biosynthesis, futalosine pathway (M00930)
